Organism: Sphingopyxis panaciterrulae. Proteins placed by automatic annotation (unreviewed entries).

Sub-pathway: dimethylallyl diphosphate from (2E)-4-hydroxy-3-methylbutenyl diphosphate
Step 1 of 1: 4-hydroxy-3-methylbut-2-enyl diphosphate reductase (EC 1.17.7.4). Genes: ispH (FHR21_002198, A0A7W9B5W6)
  dimethylallyl diphosphate + 2 oxidized [2Fe-2S]-[ferredoxin] + H2O = (2E)-4-hydroxy-3-methylbut-2-enyl diphosphate + 2 reduced [2Fe-2S]-[ferredoxin] + 2 H(+) [RHEA:24825]
  isopentenyl diphosphate + 2 oxidized [2Fe-2S]-[ferredoxin] + H2O = (2E)-4-hydroxy-3-methylbut-2-enyl diphosphate + 2 reduced [2Fe-2S]-[ferredoxin] + 2 H(+) [RHEA:24488]

Pathway: dimethylallyl diphosphate biosynthesis (isoprenoid biosynthesis) in Sphingopyxis panaciterrulae.
